Organism: Secale cereale
Source: MapMan bin assignment (PLAZA 5.0)

Genes assigned to this bin (1):
- GWHGASIY035302

MapMan bin: Protein homeostasis > ubiquitin-proteasome system > ubiquitin-fold protein conjugation > Cullin-based ubiquitylation complexes > CUL3-BTB E3 ubiquitin ligase complexes > BTB/POZ substrate adaptor activities > substate adaptor (FBL)
Identifier: 19.2.2.8.2.2.3
Parent bin: Protein homeostasis > ubiquitin-proteasome system > ubiquitin-fold protein conjugation > Cullin-based ubiquitylation complexes > CUL3-BTB E3 ubiquitin ligase complexes > BTB/POZ substrate adaptor activities
